ABC transporters - Neisseria gonorrhoeae NCCP11945
KEGG pathway ngk02010
Organism: Neisseria gonorrhoeae NCCP11945 (Prokaryotes > Bacteria > Betaproteobacteria > Neisseria)
The steps and any description are KEGG's general ones. This genome's genes are matched to them by orthology.
Class: Environmental Information Processing > Membrane transport

The ATP-binding cassette (ABC) transporters form one of the largest known protein families, and are widespread in bacteria, archaea, and eukaryotes. They couple ATP hydrolysis to active transport of a wide variety of substrates such as ions, sugars, lipids, sterols, peptides, proteins, and drugs. The structure of a prokaryotic ABC transporter usually consists of three components; typically two integral membrane proteins each having six transmembrane segments, two peripheral proteins that bind and hydrolyze ATP, and a periplasmic (or lipoprotein) substrate-binding protein. Many of the genes for the three components form operons as in fact observed in many bacterial and archaeal genomes. On the other hand, in a typical eukaryotic ABC transporter, the membrane spanning protein and the ATP-binding protein are fused, forming a multi-domain protein with the membrane-spanning domain (MSD) and the nucleotide-binding domain (NBD).

[Interactions and regulation (reference wiring, genes placed by orthology)]
Sulfate/Thiosulfate is linked to the complex of NGK_0615 [cysA] + NGK_0616 [cysW] + NGK_0617 [cysU] + NGK_0927 [cysP]/NGK_0928 [cysP] (relation type not given).
Thiamine is linked to the complex of NGK_2197 [thiQ] + NGK_2540 [thiP] + NGK_2175 [thiB] (relation type not given).
Fe3+ is linked to the complex of NGK_0348 [afuC] + NGK_0349 [afuB] + NGK_0350 [afuA] (relation type not given).
L-Cystine is linked to the complex of NGK_0532 [tcyC] + NGK_0531 [tcyB] + NGK_0530 [tcyA] (relation type not given).
Lipoprotein is linked to the complex of NGK_1107 [lolD] + NGK_1108 [lolC_E_F] (relation type not given).
Putrescine is linked to the complex of NGK_0324 [potI] + NGK_0322 [potG] + NGK_0253 [potF]/NGK_0338 [potF]/NGK_1767 [potF] + NGK_0323 [potH] (relation type not given).
Lipopolysaccharide is linked to the complex of NGK_1908 [lptB] + NGK_0280 [lptG] + NGK_0281 [lptF] (relation type not given).
D-Methionine is linked to the complex of NGK_2611 [metN] + NGK_2612 [metI] + NGK_2614 [metQ] (relation type not given).
Phospholipid is linked to the complex of NGK_2589 [mlaF] + NGK_2591 [mlaE] + NGK_2593 [mlaC] + NGK_2592 [mlaD] + NGK_2594 [mlaB] (relation type not given).

[Genes]
NGK_0927: putative sulphate-binding protein [K02048]
NGK_0928: Sulfate ABC transporter, periplasmic sulfate-binding protein [K02048]
NGK_0617: sulfate ABC transporter, permease protein [K02046]
NGK_0616: putative ABC transporter [K02047]
NGK_0615: putative ABC transporter, ATP-binding protein [K02045; EC 7.3.2.3]
NGK_0350: Major ferric iron-binding protein precursor [K02012]
NGK_0349: ABC transporter, permease protein, iron related [K02011]
NGK_0348: Fe(3+) ions import ATP-binding protein fbpC [K02010; EC 7.2.2.7]
NGK_2175: ABC transporter, periplasmic solute-binding protein [K02064]
NGK_2540: putative ABC transporter, permease protein [K02063]
NGK_2197: Putative ABC transporter, ATP-binding protein, amino acid [K02062; EC 7.6.2.15]
NGK_0253: Spermidine/putrescine ABC transporter, periplasmic spermidine/putrescine-binding protein [K11073]
NGK_0338: Spermidine/putrescine ABC transporter, periplasmic spermidine/putrescine-binding protein [K11073]
NGK_1767: Spermidine/putrescine ABC transporter, periplasmic spermidine/putrescine-binding protein [K11073]
NGK_0324: Spermidine/putrescine ABC transporter, permease protein [K11074]
NGK_0323: Spermidine/putrescine ABC transporter, permease protein [K11075]
NGK_0322: Spermidine/putrescine ABC transporter, ATP-binding protein [K11076; EC 7.6.2.16]
NGK_2593: Periplasmic transport protein [K07323]
NGK_2592: Conserved hypothetical protein [K02067]
NGK_2591: Putative ABC transport inner membrane subunit [K02066]
NGK_2594: Conserved hypothetical protein [K07122]
NGK_2589: putative ABC transporter, ATP-binding protein [K02065]
NGK_0530: Amino acid ABC transporter, periplasmic amino acid-binding protein [K02424]
NGK_0531: Amino acid permease integral membrane protein [K10009]
NGK_0532: Amino acid ABC transporter, ATP-binding protein [K10010; EC 7.4.2.1]
NGK_2614: GNA1946 [K02073]
NGK_2612: putative ABC transporter, permease protein [K02072]
NGK_2611: putative ABC transporter, ATP-binding protein [K02071]
NGK_1108: LolC [K09808]
NGK_1107: LolD [K09810; EC 7.6.2.-]
NGK_0281: Conserved hypothetical protein [K07091]
NGK_0280: Conserved hypothetical integral membrane protein [K11720]
NGK_1908: putative ABC transporter, ATP-binding protein [K06861; EC 7.5.2.5]
NGK_1646: NosY [K19341]
NGK_1647: putative ABC transporter, ATP-binding protein [K19340]
NGK_2332: Cell division protein ftsX-like protein [K09811]
NGK_2331: FtsE [K09812]
NGK_2644: putative ABC transporter, ATP-binding protein [K11085; EC 7.5.2.6]
NGK_2383: putative protein export protein [K13409]
NGK_0171: putative protein export protein [K13409]
NGK_2131: putative ABC transporter, ATP-binding protein [K18893]
NGK_1700: putative ABC transporter, ATP-binding protein [K05685; EC 7.6.2.-]
NGK_0970: SbmA protein [K02471]
